Organism: Ananas comosus
Source: MapMan bin assignment (PLAZA 5.0)

Genes assigned to this bin (2):
- Aco003131
- LOC109718802 (65-kDa microtubule-associated protein 1-like)

MapMan bin: Cell cycle organisation > cytokinesis > phragmoplast microtubule organization > microtubule-associated protein (MAP65-2)
Identifier: 13.4.3.6
Parent bin: Cell cycle organisation > cytokinesis > phragmoplast microtubule organization
